Organism: Chlamydomonas reinhardtii
Source: MapMan bin assignment (MapMan 3, JGI v5.5)

N-carbamoylputrescine amidohydrolase" (1):
- CHLRE_01g035300v5 (uncharacterized protein)

MapMan bin: "misc > nitrilases, nitrile lyases, berberine bridge enzymes, reticuline oxidases, troponine reductases;polyamine metabolism > synthesis
Parent bin: "misc > nitrilases, nitrile lyases, berberine bridge enzymes, reticuline oxidases, troponine reductases;polyamine metabolism
Child terms with annotated genes: "misc > nitrilases, nitrile lyases, berberine bridge enzymes, reticuline oxidases, troponine reductases;polyamine metabolism > synthesis > N-carbamoylputrescine amidohydrolase" (1)
